(R,R)-butane-2,3-diol biosynthesis in Novipirellula artificiosorum

Class: Polyol metabolism. Proteins placed by automatic annotation (unreviewed entries).

Sub-pathway: (R,R)-butane-2,3-diol from pyruvate
Step 2 of 3: acetolactate decarboxylase (EC 4.1.1.5). Genes: aldB (Poly41_58470, A0A5C6DAS1)
  (2S)-2-acetolactate + H(+) = (R)-acetoin + CO2 [RHEA:21580]
